ABA biosynthesis and mediated signaling

Organism: Saccharum spontaneum
Source: Plant Reactome R-SSP-3899368

Inferred computationally, by protein orthology, from the curated rice pathway; names of forms and residue numbers follow that pathway's proteins.

Parent pathway: Hormone signaling, transport, and metabolism
Contains the pathways:
- Abscisic acid biosynthesis
- Abscisic acid (ABA) mediated signaling

Participating genes (sub-pathways included) (26): Sspon.01G0007840-1P, Sspon.01G0007840-2D, Sspon.01G0024170-1A, Sspon.01G0024170-1P, Sspon.01G0024170-2D, Sspon.01G0029940-1P, Sspon.01G0029940-2P, Sspon.01G0030000-1A, Sspon.01G0030020-1P, Sspon.01G0061760-1P, Sspon.02G0020750-1A, Sspon.02G0020760-1A, Sspon.02G0040260-1B, Sspon.02G0045350-1B, Sspon.02G0045350-1P, Sspon.04G0006070-4P, Sspon.04G0014320-1A, Sspon.04G0014320-4D, Sspon.04G0029000-1B, Sspon.04G0029000-2C, Sspon.04G0029000-3D, Sspon.05G0004600-2B, Sspon.05G0005010-1A, Sspon.05G0005010-2D, Sspon.07G0003250-1P, Sspon.07G0003250-3D